Organism: Musa acuminata
Source: MapMan bin assignment (PLAZA 5.0)

Genes assigned to this bin (4):
Ma03_g13240, Ma09_g13090, Ma01_g09200, Ma03_g00900

MapMan bin: Cell wall organisation > cutin and suberin > cuticular lipid formation > alkane-forming pathway > CER1-CER3 alkane-forming complex > aldehyde-generating component CER3
Identifier: 21.9.1.7.1.2
Parent bin: Cell wall organisation > cutin and suberin > cuticular lipid formation > alkane-forming pathway > CER1-CER3 alkane-forming complex
